3',5'-cyclic AMP degradation in Amphiprion percula

Class: Purine metabolism. Proteins placed by automatic annotation (unreviewed entries).

Sub-pathway: AMP from 3',5'-cyclic AMP
Step 1 of 1: 3',5'-cyclic-AMP phosphodiesterase (EC 3.1.4.53). Genes: ENSAPEG00000001410.1 (A0A3P8RRW1), ENSAPEG00000003990.1 (A0A3P8RYB6), ENSAPEG00000004402.1 (A0A3P8S3G0), ENSAPEG00000006111.1 (A0A3P8SA61), ENSAPEG00000009737.1 (A0A3P8SNE5), ENSAPEG00000010260.1 (A0A3P8SPY0), ENSAPEG00000011085.1 (A0A3P8STC3), ENSAPEG00000016224.1 (A0A3P8TDL9)
  3',5'-cyclic AMP + H2O = AMP + H(+) [RHEA:25277]

Not placed at a step:
Other members. Genes: ENSAPEG00000024753.1 (A0A3P8UDB9)
